A KEGG organism pathway
Organism: Aliivibrio salmonicida (Prokaryotes > Bacteria > other Gammaproteobacteria > Aliivibrio)
The steps and any description are KEGG's general ones. This genome's genes are matched to them by orthology.

## Reaction sequence 1
Step 1: L-Aspartate => Iminoaspartate. L-Aspartate + Oxygen <=> Iminoaspartate + Hydrogen peroxide (R00481, EC 1.4.3.16). Catalysed by L-aspartate oxidase: nadB (VSAL_I2532).
Step 2: Iminoaspartate => Quinolinate. Quinolinate + 2 H2O + Orthophosphate <=> Iminoaspartate + Glycerone phosphate (R04292, EC 2.5.1.72). Catalysed by quinolinate synthase: nadA (VSAL_I1901).
Step 3: Quinolinate => Nicotinate D-ribonucleotide. Nicotinate D-ribonucleotide + Diphosphate + CO2 <=> Quinolinate + 5-Phospho-alpha-D-ribose 1-diphosphate (R03348, EC 2.4.2.19). Catalysed by nicotinate-nucleotide pyrophosphorylase (carboxylating): nadC (VSAL_I2628).
Step 4: Nicotinate D-ribonucleotide <=> Deamino-NAD+. ATP + Nicotinate D-ribonucleotide <=> Diphosphate + Deamino-NAD+ (R03005, EC 2.7.7.18). Catalysed by nicotinate-nucleotide adenylyltransferase: VSAL_II0608.
Step 5: Deamino-NAD+ => NAD+. ATP + Deamino-NAD+ + Ammonia <=> AMP + Diphosphate + NAD+ (R00189, EC 6.3.1.5). Catalysed by NAD+ synthase: nadE (VSAL_II0607).

## Further reactions
Nicotinate D-ribonucleotide => Nicotinate D-ribonucleoside. Nicotinate D-ribonucleotide + H2O <=> Nicotinate D-ribonucleoside + Orthophosphate (R03346, EC 3.1.3.5). Catalysed by 5'-nucleotidase: VSAL_II0450; 5'/3'-nucleotidase: surE (VSAL_I2509); 5'-nucleotidase / UDP-sugar diphosphatase: nutA (VSAL_I0800).
Nicotinate D-ribonucleoside <=> Nicotinate. Nicotinate D-ribonucleoside + Orthophosphate <=> Nicotinate + alpha-D-Ribose 1-phosphate + H+ (R02295, EC 2.4.2.1). Catalysed by purine-nucleoside phosphorylase: deoD (VSAL_II0457).
Deamino-NAD+ => Nicotinate D-ribonucleotide. Deamino-NAD+ + H2O <=> AMP + Nicotinate D-ribonucleotide (R03004, EC 3.6.1.9). Catalysed by nucleoside triphosphate diphosphatase: VSAL_I2516.
NAD+ => Nicotinamide D-ribonucleotide. NAD+ + H2O <=> AMP + Nicotinamide D-ribonucleotide (R00103, EC 3.6.1.9). Catalysed by nucleoside triphosphate diphosphatase: VSAL_I2516.
Nicotinamide D-ribonucleotide <=> NAD+. ATP + Nicotinamide D-ribonucleotide <=> Diphosphate + NAD+ (R00137, EC 2.7.7.18). Catalysed by nicotinate-nucleotide adenylyltransferase: VSAL_II0608.
NAD+ => NADP+. ATP + NAD+ <=> ADP + NADP+ (R00104, EC 2.7.1.23). Catalysed by NAD+ kinase: VSAL_I2474.
NAD+ <=> NADP+. NADPH + NAD+ <=> NADP+ + NADH (R00112, EC 1.6.1.1). Catalysed by NAD(P) transhydrogenase: sthA (VSAL_I2890).
NAD+ => Nicotinamide. NAD+ + Histone N6-acetyl-L-lysine + H2O <=> Nicotinamide + Histone-L-lysine + O-Acetyl-ADP-ribose + H+ (R10633, EC 2.3.1.286). Catalysed by NAD-dependent protein deacetylase/lipoamidase: npdA (VSAL_I1585).
NAD+ => Nicotinamide. NAD+ + Protein N6-acetyl-L-lysine + H2O <=> Nicotinamide + Protein lysine + O-Acetyl-ADP-ribose + H+ (R10634, EC 2.3.1.286). Catalysed by NAD-dependent protein deacetylase/lipoamidase: npdA.
NAD+ <=> NADP+. NADPH + NAD+ + H+ <=> NADP+ + NADH + H+ (R13176, EC 7.1.1.1). Catalysed by proton-translocating NAD(P)+ transhydrogenase subunit alpha: pntA (VSAL_II0623); proton-translocating NAD(P)+ transhydrogenase subunit beta: pntB (VSAL_II0624).
Nicotinamide D-ribonucleotide => Nicotinate D-ribonucleotide. Nicotinamide D-ribonucleotide + H2O <=> Nicotinate D-ribonucleotide + Ammonia (R02322, EC 3.5.1.42). Catalysed by nicotinamide-nucleotide amidase: VSAL_I0633.
Nicotinamide D-ribonucleotide => Nicotinamide-beta-riboside. Nicotinamide D-ribonucleotide + H2O <=> Nicotinamide-beta-riboside + Orthophosphate (R02323, EC 3.1.3.5). Catalysed by 5'-nucleotidase: VSAL_II0450; 5'/3'-nucleotidase: surE; 5'-nucleotidase / UDP-sugar diphosphatase: nutA.
Nicotinamide-beta-riboside <=> Nicotinamide. Nicotinamide-beta-riboside + Orthophosphate <=> Nicotinamide + alpha-D-Ribose 1-phosphate (R02294, EC 2.4.2.1). Catalysed by purine-nucleoside phosphorylase: deoD.

The pathway described above: Nicotinate and nicotinamide metabolism - Aliivibrio salmonicida
KEGG pathway vsa00760
Class: Metabolism > Metabolism of cofactors and vitamins

## Modules complete in this genome
NAD biosynthesis, aspartate => quinolinate => NAD (M00115)
